Tetrahydrofolate biosynthesis in Piscinibacter aquaticus

Class: Cofactor biosynthesis. Proteins placed by automatic annotation (unreviewed entries).

Other members. Genes: folK (FSC37_07040, A0A5C6TYU5)
